L-cysteine biosynthesis in Pacificispira spongiicola

Class: Amino-acid biosynthesis. Proteins placed by automatic annotation (unreviewed entries).

Sub-pathway: L-cysteine from L-serine
Step 1 of 2: serine O-acetyltransferase (EC 2.3.1.30). Genes: cysE (HH303_08765, A0A7Y0HED2)
  L-serine + acetyl-CoA = O-acetyl-L-serine + CoA [RHEA:24560]
